Sulfate assimilation in Diplodia corticola

Class: Sulfur metabolism. Proteins placed by automatic annotation (unreviewed entries).

Member: adenylyl-sulfate kinase (EC 2.7.1.25); sulfate adenylyltransferase (EC 2.7.7.4). Genes: MET3 (BKCO1_700059, A0A1J9SCZ2)
  adenosine 5'-phosphosulfate + ATP = 3'-phosphoadenylyl sulfate + ADP + H(+) [RHEA:24152]
  sulfate + ATP + H(+) = adenosine 5'-phosphosulfate + diphosphate [RHEA:18133]
